Homologous recombination - Alkalicoccobacillus gibsonii
KEGG pathway bgi03440
Organism: Alkalicoccobacillus gibsonii (Prokaryotes > Bacteria > Bacilli > Alkalicoccobacillus)
The steps and any description are KEGG's general ones. This genome's genes are matched to them by orthology.
Class: Genetic Information Processing > Replication and repair

Genes
* BGM20_07720: single-stranded-DNA-specific exonuclease RecJ [K07462; EC 3.1.-.-]
* BGM20_12355: single-stranded DNA-binding protein [K03111]
* BGM20_14705: single-stranded DNA-binding protein [K03111]
* BGM20_14810: DNA replication/repair protein RecF [K03629]
* BGM20_06405: DNA repair protein RecO [K03584]
* BGM20_14930: recombination protein RecR [K06187]
* BGM20_02860: recombinase RecA [K03553]
* BGM20_08490: DNA polymerase I [K02335; EC 2.7.7.7]
* BGM20_07785: Holliday junction DNA helicase RuvA [K03550]
* BGM20_07780: Holliday junction DNA helicase RuvB [K03551; EC 5.6.2.4]
* BGM20_02325: ATP-dependent DNA helicase RecG [K03655; EC 5.6.2.4]
* BGM20_07645: hypothetical protein [K03581; EC 3.1.11.5]
* BGM20_08560: DNA polymerase III subunit alpha [K02337; EC 2.7.7.7]
* BGM20_14800: DNA polymerase III subunit beta [K02338; EC 2.7.7.7]
* BGM20_14920: DNA polymerase III subunit gamma/tau [K02343; EC 2.7.7.7]
* BGM20_06555: DNA polymerase III subunit delta [K02340; EC 2.7.7.7]
* BGM20_15005: DNA polymerase III subunit delta' [K02341; EC 2.7.7.7]
* BGM20_02245: primosomal protein N' [K04066; EC 5.6.2.4]
